Valine, leucine and isoleucine degradation - Vigna angularis (adzuki bean)
KEGG pathway var00280
Organism: Vigna angularis (adzuki bean) (Eukaryotes > Plants > Eudicots > Pea family)
Projected from a reference pathway through KEGG orthologs, so not all of it need apply to this organism.
Class: Metabolism > Amino acid metabolism

## Leucine degradation, leucine => acetoacetate + acetyl-CoA (module M00036, complete in this genome)
1. L-Leucine <=> 4-Methyl-2-oxopentanoate. L-Leucine + 2-Oxoglutarate <=> 4-Methyl-2-oxopentanoate + L-Glutamate (R01090, EC 2.6.1.42). Catalysed by branched-chain amino acid aminotransferase: 108329977, 108335980, 108337002, 108340103, 108341559.
2. 4-Methyl-2-oxopentanoate + Enzyme N6-(lipoyl)lysine => [Dihydrolipoyllysine-residue (2-methylpropanoyl)transferase] S-(3-methylbutanoyl)dihydrolipoyllysine. 4-Methyl-2-oxopentanoate + Thiamin diphosphate <=> 3-Methyl-1-hydroxybutyl-ThPP + CO2 (R07601, EC 1.2.4.4). Catalysed by 2-oxoisovalerate dehydrogenase E1 component subunit alpha: 108330711, 108332201; 2-oxoisovalerate dehydrogenase E1 component subunit beta: 108346238. Then: 3-Methyl-1-hydroxybutyl-ThPP + Enzyme N6-(lipoyl)lysine <=> [Dihydrolipoyllysine-residue (2-methylpropanoyl)transferase] S-(3-methylbutanoyl)dihydrolipoyllysine + Thiamin diphosphate (R07602, EC 1.2.4.4). Catalysed by 2-oxoisovalerate dehydrogenase E1 component subunit alpha: 108330711, 108332201; 2-oxoisovalerate dehydrogenase E1 component subunit beta: 108346238.
3. [Dihydrolipoyllysine-residue (2-methylpropanoyl)transferase] S-(3-methylbutanoyl)dihydrolipoyllysine => 3-Methylbutanoyl-CoA + Enzyme N6-(dihydrolipoyl)lysine. 3-Methylbutanoyl-CoA + Enzyme N6-(dihydrolipoyl)lysine <=> CoA + [Dihydrolipoyllysine-residue (2-methylpropanoyl)transferase] S-(3-methylbutanoyl)dihydrolipoyllysine (R04097, EC 2.3.1.168). Catalysed by 2-oxoisovalerate dehydrogenase E2 component (dihydrolipoyl transacylase): 108343532.
4. Enzyme N6-(dihydrolipoyl)lysine => Enzyme N6-(lipoyl)lysine. Enzyme N6-(dihydrolipoyl)lysine + NAD+ <=> Enzyme N6-(lipoyl)lysine + NADH + H+ (R07618, EC 1.8.1.4). Catalysed by dihydrolipoyl dehydrogenase: 108322220, 108323818, 108343408.
5. From the product of step 3: 3-Methylbutanoyl-CoA => 3-Methylcrotonyl-CoA. 3-Methylbutanoyl-CoA + FAD <=> 3-Methylcrotonyl-CoA + FADH2 (R04095, EC 1.3.8.4, 1.3.8.7). Catalysed by acyl-CoA dehydrogenase: 108321128; isovaleryl-CoA dehydrogenase: 108340485.
6. 3-Methylcrotonyl-CoA => 3-Methylglutaconyl-CoA. ATP + 3-Methylcrotonyl-CoA + HCO3- <=> ADP + Orthophosphate + 3-Methylglutaconyl-CoA (R04138, EC 6.4.1.4). Catalysed by 3-methylcrotonyl-CoA carboxylase alpha subunit: 108326162; 3-methylcrotonyl-CoA carboxylase beta subunit: 108343244.
7. 3-Methylglutaconyl-CoA <=> (S)-3-Hydroxy-3-methylglutaryl-CoA. (S)-3-Hydroxy-3-methylglutaryl-CoA <=> 3-Methylglutaconyl-CoA + H2O (R02085, EC 4.2.1.18). Catalysed by methylglutaconyl-CoA hydratase: 108333357.
8. (S)-3-Hydroxy-3-methylglutaryl-CoA => Acetoacetate. (S)-3-Hydroxy-3-methylglutaryl-CoA <=> Acetyl-CoA + Acetoacetate (R01360, EC 4.1.3.4). Catalysed by hydroxymethylglutaryl-CoA lyase: 108319805, 108329406, 108337445.

## Further reactions
- 3-Methyl-2-oxobutanoic acid + Thiamin diphosphate => 2-Methyl-1-hydroxypropyl-ThPP. 3-Methyl-2-oxobutanoic acid + Thiamin diphosphate <=> 2-Methyl-1-hydroxypropyl-ThPP + CO2 (R07599, EC 1.2.4.4). Catalysed by 2-oxoisovalerate dehydrogenase E1 component subunit alpha: 108330711, 108332201; 2-oxoisovalerate dehydrogenase E1 component subunit beta: 108346238.
- 2-Methyl-1-hydroxypropyl-ThPP + Enzyme N6-(lipoyl)lysine <=> [Dihydrolipoyllysine-residue (2-methylpropanoyl)transferase] S-(2-methylpropanoyl)dihydrolipoyllysine + Thiamin diphosphate (R07600, EC 1.2.4.4). Catalysed by 2-oxoisovalerate dehydrogenase E1 component subunit alpha: 108330711, 108332201; 2-oxoisovalerate dehydrogenase E1 component subunit beta: 108346238.
- (S)-3-Methyl-2-oxopentanoic acid + Thiamin diphosphate => 2-Methyl-1-hydroxybutyl-ThPP. (S)-3-Methyl-2-oxopentanoic acid + Thiamin diphosphate <=> 2-Methyl-1-hydroxybutyl-ThPP + CO2 (R07603, EC 1.2.4.4). Catalysed by 2-oxoisovalerate dehydrogenase E1 component subunit alpha: 108330711, 108332201; 2-oxoisovalerate dehydrogenase E1 component subunit beta: 108346238.
- Enzyme N6-(lipoyl)lysine + 2-Methyl-1-hydroxybutyl-ThPP => [Dihydrolipoyllysine-residue (2-methylpropanoyl)transferase] S-(2-methylbutanoyl)dihydrolipoyllysine + Thiamin diphosphate. 2-Methyl-1-hydroxybutyl-ThPP + Enzyme N6-(lipoyl)lysine <=> [Dihydrolipoyllysine-residue (2-methylpropanoyl)transferase] S-(2-methylbutanoyl)dihydrolipoyllysine + Thiamin diphosphate (R07604, EC 1.2.4.4). Catalysed by 2-oxoisovalerate dehydrogenase E1 component subunit alpha: 108330711, 108332201; 2-oxoisovalerate dehydrogenase E1 component subunit beta: 108346238.
- [Dihydrolipoyllysine-residue (2-methylpropanoyl)transferase] S-(2-methylbutanoyl)dihydrolipoyllysine => (S)-2-Methylbutanoyl-CoA + Enzyme N6-(dihydrolipoyl)lysine. (S)-2-Methylbutanoyl-CoA + Enzyme N6-(dihydrolipoyl)lysine <=> CoA + [Dihydrolipoyllysine-residue (2-methylpropanoyl)transferase] S-(2-methylbutanoyl)dihydrolipoyllysine (R03174, EC 2.3.1.168). Catalysed by 2-oxoisovalerate dehydrogenase E2 component (dihydrolipoyl transacylase): 108343532.
- (S)-2-Methylbutanoyl-CoA => 2-Methylbut-2-enoyl-CoA. (S)-2-Methylbutanoyl-CoA + Acceptor <=> 2-Methylbut-2-enoyl-CoA + Reduced acceptor (R03172, EC 1.3.8.7). Catalysed by acyl-CoA dehydrogenase: 108321128.
- 2-Methylbut-2-enoyl-CoA => (2S,3S)-3-Hydroxy-2-methylbutanoyl-CoA. (2S,3S)-3-Hydroxy-2-methylbutanoyl-CoA <=> 2-Methylbut-2-enoyl-CoA + H2O (R04204, EC 4.2.1.17). Catalysed by enoyl-CoA hydratase: 108331591.
- 2-Methylacetoacetyl-CoA => Propanoyl-CoA + Acetyl-CoA. Propanoyl-CoA + Acetyl-CoA <=> CoA + 2-Methylacetoacetyl-CoA (R00927, EC 2.3.1.16). Catalysed by acetyl-CoA acyltransferase 1: 108326422.
- Acetyl-CoA <=> Acetoacetyl-CoA. 2 Acetyl-CoA <=> CoA + Acetoacetyl-CoA (R00238, EC 2.3.1.16, 2.3.1.9). Catalysed by acetyl-CoA C-acetyltransferase: 108321224, 108322514, 108323923, 108337852; acetyl-CoA acyltransferase 1: 108326422.
- Acetyl-CoA + Acetoacetyl-CoA => (S)-3-Hydroxy-3-methylglutaryl-CoA. (S)-3-Hydroxy-3-methylglutaryl-CoA + CoA <=> Acetyl-CoA + H2O + Acetoacetyl-CoA (R01978, EC 2.3.3.10). Catalysed by hydroxymethylglutaryl-CoA synthase: 108326113, 108336043, 108344789.
- [Dihydrolipoyllysine-residue (2-methylpropanoyl)transferase] S-(2-methylpropanoyl)dihydrolipoyllysine => 2-Methylpropanoyl-CoA + Enzyme N6-(dihydrolipoyl)lysine. 2-Methylpropanoyl-CoA + Enzyme N6-(dihydrolipoyl)lysine <=> CoA + [Dihydrolipoyllysine-residue (2-methylpropanoyl)transferase] S-(2-methylpropanoyl)dihydrolipoyllysine (R02662, EC 2.3.1.168). Catalysed by 2-oxoisovalerate dehydrogenase E2 component (dihydrolipoyl transacylase): 108343532.
- 2-Methylpropanoyl-CoA => 2-Methylprop-2-enoyl-CoA. 2-Methylpropanoyl-CoA + Acceptor <=> 2-Methylprop-2-enoyl-CoA + Reduced acceptor (R02661, EC 1.3.8.7). Catalysed by acyl-CoA dehydrogenase: 108321128.
- 2-Methylprop-2-enoyl-CoA => (S)-3-Hydroxyisobutyryl-CoA. 2-Methylprop-2-enoyl-CoA + H2O <=> (S)-3-Hydroxyisobutyryl-CoA (R04224, EC 4.2.1.17). Catalysed by enoyl-CoA hydratase: 108331591.
- (S)-3-Hydroxyisobutyryl-CoA => (S)-3-Hydroxyisobutyrate. (S)-3-Hydroxyisobutyryl-CoA + H2O <=> CoA + (S)-3-Hydroxyisobutyrate (R05064, EC 3.1.2.4). Catalysed by 3-hydroxyisobutyryl-CoA hydrolase: 108318725, 108336173, 108343039, 108344062, 108344063, 108344065, 108344069, 108345279, 108347598, 108347739.
- (S)-3-Hydroxyisobutyrate <=> (S)-Methylmalonate semialdehyde. (S)-3-Hydroxyisobutyrate + NAD+ <=> (S)-Methylmalonate semialdehyde + NADH + H+ (R05066, EC 1.1.1.31). Catalysed by 3-hydroxyisobutyrate dehydrogenase: 108321899, 108327520, 108331369, 108346857; 3-hydroxyisobutyrate/3-hydroxypropionate dehydrogenase: 108342905.
- (S)-Methylmalonate semialdehyde => Methylmalonate. (S)-Methylmalonate semialdehyde + NAD+ + H2O <=> Methylmalonate + NADH + H+ (R03869, EC 1.2.1.3). Catalysed by aldehyde dehydrogenase (NAD+): 108319579, 108321467, 108323921, 108332188, 108334187, 108335268, 108338579, 108342198, 108346120; aldehyde dehydrogenase family 7 member A1: 108331606.
- Methylmalonate => (R)-Methylmalonyl-CoA. Methylmalonate + CoA + ATP <=> (R)-Methylmalonyl-CoA + AMP + Diphosphate (R03383, EC 6.2.1.-). Catalysed by malonyl-CoA/methylmalonyl-CoA synthetase: 108320665.
- 3-Methylcrotonyl-CoA <=> 3-Hydroxyisovaleryl-CoA. 3-Hydroxyisovaleryl-CoA <=> 3-Methylcrotonyl-CoA + H2O (R04137, EC 4.2.1.17). Catalysed by enoyl-CoA hydratase: 108331591.
- L-Valine <=> 3-Methyl-2-oxobutanoic acid. L-Valine + 2-Oxoglutarate <=> 3-Methyl-2-oxobutanoic acid + L-Glutamate (R01214, EC 2.6.1.42). Catalysed by branched-chain amino acid aminotransferase: 108329977, 108335980, 108337002, 108340103, 108341559.
- (R)-3-Amino-2-methylpropanoate <=> 2-Methyl-3-oxopropanoate. (R)-3-Amino-2-methylpropanoate + Pyruvate <=> 2-Methyl-3-oxopropanoate + L-Alanine (R02050, EC 2.6.1.40). Catalysed by alanine-glyoxylate transaminase / (R)-3-amino-2-methylpropionate-pyruvate transaminase: 108323918, 108328132, 108346215.
- 2-Methyl-3-oxopropanoate => Propanoyl-CoA. 2-Methyl-3-oxopropanoate + CoA + NAD+ <=> Propanoyl-CoA + CO2 + NADH + H+ (R00922, EC 1.2.1.27). Catalysed by malonate-semialdehyde dehydrogenase (acetylating) / methylmalonate-semialdehyde dehydrogenase: 108320304.
- L-Isoleucine <=> (S)-3-Methyl-2-oxopentanoic acid. L-Isoleucine + 2-Oxoglutarate <=> (S)-3-Methyl-2-oxopentanoic acid + L-Glutamate (R02199, EC 2.6.1.42). Catalysed by branched-chain amino acid aminotransferase: 108329977, 108335980, 108337002, 108340103, 108341559.

## Compounds on the reference map, across all species
Acetyl-CoA; Thiamin diphosphate; Succinyl-CoA; Propanoyl-CoA; L-Leucine; 3-Methyl-2-oxobutanoic acid; Acetoacetate; L-Valine; 4-Methyl-2-oxopentanoate; Acetoacetyl-CoA; 2-Methyl-3-oxopropanoate; (S)-3-Hydroxy-3-methylglutaryl-CoA; L-Isoleucine; 2-Methylpropanoyl-CoA; (S)-3-Methyl-2-oxopentanoic acid; (S)-Methylmalonyl-CoA; (R)-3-Amino-2-methylpropanoate; (R)-Methylmalonyl-CoA; Methylmalonate; 3-Methylbutanoyl-CoA; 3-Methylcrotonyl-CoA; 3-Methylglutaconyl-CoA; L-3-Aminoisobutanoate; 2-Methylacetoacetyl-CoA; 2-Methylbut-2-enoyl-CoA; 2-Methylprop-2-enoyl-CoA; (2S,3S)-3-Hydroxy-2-methylbutanoyl-CoA; Branched chain fatty acid; 3-Hydroxyisovaleryl-CoA; (S)-3-Hydroxyisobutyryl-CoA; (S)-3-Hydroxyisobutyrate; (S)-Methylmalonate semialdehyde; Enzyme N6-(lipoyl)lysine; Enzyme N6-(dihydrolipoyl)lysine; 3-Methyl-1-hydroxybutyl-ThPP; [Dihydrolipoyllysine-residue (2-methylpropanoyl)transferase] S-(3-methylbutanoyl)dihydrolipoyllysine; 2-Methyl-1-hydroxypropyl-ThPP; [Dihydrolipoyllysine-residue (2-methylpropanoyl)transferase] S-(2-methylpropanoyl)dihydrolipoyllysine; 2-Methyl-1-hydroxybutyl-ThPP; [Dihydrolipoyllysine-residue (2-methylpropanoyl)transferase] S-(2-methylbutanoyl)dihydrolipoyllysine; (S)-2-Methylbutanoyl-CoA; 3-Hydroxyisovalerate

## Modules complete in this genome
- Leucine degradation, leucine => acetoacetate + acetyl-CoA (M00036)

## Related pathways
- Citrate cycle (TCA cycle); Pyrimidine metabolism; Valine, leucine and isoleucine biosynthesis; Propanoate metabolism; Terpenoid backbone biosynthesis
